# Ribosome biogenesis in eukaryotes - Xanthomonas euvesicatoria pv. citrumelo F1
KEGG pathway xax03008
Organism: Xanthomonas euvesicatoria pv. citrumelo F1 (Prokaryotes > Bacteria > other Gammaproteobacteria > Xanthomonas)
Derived from the reference map by orthology, which does not show that the pathway is active here.
Class: Genetic Information Processing > Translation

Ribosomes are the cellular factories responsible for making proteins. In eukaryotes, ribosome biogenesis involves the production and correct assembly of four rRNAs and about 80 ribosomal proteins. It requires hundreds of factors not present in the mature particle. In the absence of these proteins, ribosome biogenesis is stalled and cell growth is terminated even under optimal growth conditions. The primary pre-rRNA transcript is assembled into the 90S pre-ribosome, which contains both 40S and 60S assembly factors. Within this complex, the pre-rRNA is cleaved. pre-60S ribosomes are subjected to several sequential processing steps in the nucleoplasm involving numerous assembly intermediates before it is exported to the cytoplasm and matured into the 60S ribosomal subunit. The pre-40S ribosome is matured to the small ribosomal subunit in the cytoplasm by cleavage.

## Genes
* rnc (XACM_1308): ribonuclease III [K03685; EC 3.1.26.3]
* orn (XACM_2145): oligoribonuclease [K13288; EC 3.1.-.-]
* XACM_0362: serine/threonine protein kinase [K07178; EC 2.7.11.1]
